L-valine degradation in Rhizobium rhizogenes K84

Class: Amino-acid degradation. Proteins placed by automatic annotation (unreviewed entries).

Member: 3-hydroxyisobutyrate dehydrogenase (EC 1.1.1.31). Genes: mmsB (Arad_0837, B9J935)
  3-hydroxy-2-methylpropanoate + NAD(+) = 2-methyl-3-oxopropanoate + NADH + H(+) [RHEA:17681]
